Organism: Triticum aestivum
Source: MapMan bin assignment (PLAZA 5.0)

Component SWIB (11):
LOC123110886, LOC123136051, LOC123102732, LOC123105109, LOC123113420, LOC123131983, LOC123119903, LOC123113401, LOC123105128, LOC123122919, LOC123122935

MapMan bin: Chromatin organisation > organelle machinery > SWI-B chromatin-remodeling complexes
Identifier: 12.6.1
Parent bin: Chromatin organisation > organelle machinery
Child terms with annotated genes: Chromatin organisation > organelle machinery > SWI-B chromatin-remodeling complexes > component SWIB (11)
